Organism: Marininema halotolerans. Proteins placed by automatic annotation (unreviewed entries).

Member: D-alanine--D-alanine ligase (EC 6.3.2.4). Genes: ddl (SAMN05444972_11547, A0A1I6UCA3)
  2 D-alanine + ATP = D-alanyl-D-alanine + ADP + phosphate + H(+) [RHEA:11224]
Member: UDP-N-acetylmuramate dehydrogenase (EC 1.3.1.98). Genes: murB (SAMN05444972_10345, A0A1I6QCM4)
  UDP-N-acetyl-alpha-D-muramate + NADP(+) = UDP-N-acetyl-3-O-(1-carboxyvinyl)-alpha-D-glucosamine + NADPH + H(+) [RHEA:12248]
Member: glutamate racemase (EC 5.1.1.3). Genes: murI (SAMN05444972_11529, A0A1I6UBI2)
  L-glutamate = D-glutamate [RHEA:12813]
Member: UDP-N-acetylmuramoyl-L-alanine--D-glutamate ligase (EC 6.3.2.9). Genes: murD (SAMN05444972_10342, A0A1I6QC19)
  UDP-N-acetyl-alpha-D-muramoyl-L-alanine + D-glutamate + ATP = UDP-N-acetyl-alpha-D-muramoyl-L-alanyl-D-glutamate + ADP + phosphate + H(+) [RHEA:16429]
Member: UDP-N-acetylglucosamine 1-carboxyvinyltransferase (EC 2.5.1.7). Genes: murA (SAMN05444972_101304, A0A1I6P256), murA (SAMN05444972_101352, A0A1I6P4G1), murA (SAMN05444972_10346, A0A1I6QCQ7)
  phosphoenolpyruvate + UDP-N-acetyl-alpha-D-glucosamine = UDP-N-acetyl-3-O-(1-carboxyvinyl)-alpha-D-glucosamine + phosphate [RHEA:18681]
Member: UDP-N-acetylmuramate--L-alanine ligase (EC 6.3.2.8). Genes: murC (SAMN05444972_11326, A0A1I6U3D6)
  UDP-N-acetyl-alpha-D-muramate + L-alanine + ATP = UDP-N-acetyl-alpha-D-muramoyl-L-alanine + ADP + phosphate + H(+) [RHEA:23372]
Member: UDP-N-acetylmuramoyl-L-alanyl-D-glutamate--2,6-diaminopimelate ligase (EC 6.3.2.13). Genes: murE (SAMN05444972_10338, A0A1I6QBX0)
  UDP-N-acetyl-alpha-D-muramoyl-L-alanyl-D-glutamate + meso-2,6-diaminopimelate + ATP = UDP-N-acetyl-alpha-D-muramoyl-L-alanyl-gamma-D-glutamyl-meso-2,6-diaminopimelate + ADP + phosphate + H(+) [RHEA:23676]
Member: peptidoglycan glycosyltransferase (EC 2.4.99.28). Genes: rodA (SAMN05444972_10897, A0A1I6SX65)
  [GlcNAc-(1->4)-Mur2Ac(oyl-L-Ala-gamma-D-Glu-L-Lys-D-Ala-D-Ala)](n)-di-trans,octa-cis-undecaprenyl diphosphate + beta-D-GlcNAc-(1->4)-Mur2Ac(oyl-L-Ala-gamma-D-Glu-L-Lys-D-Ala-D-Ala)-di-trans,octa-cis-undecaprenyl diphosphate = [GlcNAc-(1->4)-Mur2Ac(oyl-L-Ala-gamma-D-Glu-L-Lys-D-Ala-D-Ala)](n+1)-di-trans,octa-cis-undecaprenyl diphosphate + di-trans,octa-cis-undecaprenyl diphosphate + H(+) [RHEA:23708]
Member: UDP-N-acetylmuramoyl-tripeptide--D-alanyl-D-alanine ligase (EC 6.3.2.10). Genes: SAMN05444972_101120 (A0A1I6NTN3), murF (SAMN05444972_10339, A0A1I6QC88), SAMN05444972_103221 (A0A1I6QL34)
  D-alanyl-D-alanine + UDP-N-acetyl-alpha-D-muramoyl-L-alanyl-gamma-D-glutamyl-meso-2,6-diaminopimelate + ATP = UDP-N-acetyl-alpha-D-muramoyl-L-alanyl-gamma-D-glutamyl-meso-2,6-diaminopimeloyl-D-alanyl-D-alanine + ADP + phosphate + H(+) [RHEA:28374]
Member: phospho-N-acetylmuramoyl-pentapeptide-transferase (EC 2.7.8.13). Genes: mraY (SAMN05444972_10340, A0A1I6QBX8), mraY (SAMN05444972_10341, A0A1I6QC06)
  UDP-N-acetyl-alpha-D-muramoyl-L-alanyl-gamma-D-glutamyl-meso-2,6-diaminopimeloyl-D-alanyl-D-alanine + di-trans,octa-cis-undecaprenyl phosphate = di-trans,octa-cis-undecaprenyl diphospho-N-acetyl-alpha-D-muramoyl-L-alanyl-D-glutamyl-meso-2,6-diaminopimeloyl-D-alanyl-D-alanine + UMP [RHEA:28386]
Member: undecaprenyldiphospho-muramoylpentapeptide beta-N-acetylglucosaminyltransferase (EC 2.4.1.227). Genes: murG (SAMN05444972_10344, A0A1I6QCK3)
  di-trans,octa-cis-undecaprenyl diphospho-N-acetyl-alpha-D-muramoyl-L-alanyl-D-glutamyl-meso-2,6-diaminopimeloyl-D-alanyl-D-alanine + UDP-N-acetyl-alpha-D-glucosamine = di-trans,octa-cis-undecaprenyl diphospho-[N-acetyl-alpha-D-glucosaminyl-(1->4)]-N-acetyl-alpha-D-muramoyl-L-alanyl-D-glutamyl-meso-2,6-diaminopimeloyl-D-alanyl-D-alanine + UDP + H(+) [RHEA:31227]
Other members. Genes: SAMN05444972_101110 (A0A1I6NT10), SAMN05444972_101490 (A0A1I6PBW1), SAMN05444972_11117 (A0A1I6TS98), SAMN05444972_11141 (A0A1I6TSY6)

Pathway: peptidoglycan biosynthesis (cell wall biogenesis) in Marininema halotolerans.
